Phosphatidylcholine biosynthesis in Dicrurus megarhynchus

Class: Phospholipid metabolism. Proteins placed by automatic annotation (unreviewed entries).

Sub-pathway: phosphatidylcholine from phosphocholine
Step 1 of 2: choline-phosphate cytidylyltransferase (EC 2.7.7.15). Genes: Pcyt1b (DICMEG_R10222, A0A7K9Z9B9), Pcyt1a (DICMEG_R09861, A0A7L0ACH5)
  phosphocholine + CTP + H(+) = CDP-choline + diphosphate [RHEA:18997]

Not placed at a step:
Member. Genes: Pemt (DICMEG_R06216, A0A7L0A0P0)
  1,2-di-(9Z,12Z,15Z-octadecatrienoyl)-sn-glycero-3-phospho-N-methylethanolamine + S-adenosyl-L-methionine = 1,2-di-(9Z,12Z,15Z-octadecatrienoyl)-sn-glycero-3-phospho-N,N-dimethylethanolamine + S-adenosyl-L-homocysteine + H(+) [RHEA:70755]
  1-hexadecanoyl-2-(4Z,7Z,10Z,13Z,16Z,19Z-docosahexaenoyl)-sn-glycero-3-phospho-N,N-dimethylethanolamine + S-adenosyl-L-methionine = 1-hexadecanoyl-2-(4Z,7Z,10Z,13Z,16Z,19Z-docosahexaenoyl)-sn-glycero-3-phosphocholine + S-adenosyl-L-homocysteine + H(+) [RHEA:70771]
  1,2-di-(9Z-octadecenoyl)-sn-glycero-3-phospho-N,N-dimethylethanolamine + S-adenosyl-L-methionine = 1,2-di-(9Z-octadecenoyl)-sn-glycero-3-phosphocholine + S-adenosyl-L-homocysteine + H(+) [RHEA:70623]
  1,2-di-(9Z-octadecenoyl)-sn-glycero-3-phospho-N-methylethanolamine + S-adenosyl-L-methionine = 1,2-di-(9Z-octadecenoyl)-sn-glycero-3-phospho-N,N-dimethylethanolamine + S-adenosyl-L-homocysteine + H(+) [RHEA:46112]
  1-hexadecanoyl-2-(4Z,7Z,10Z,13Z,16Z,19Z-docosahexaenoyl)-sn-glycero-3-phosphoethanolamine + S-adenosyl-L-methionine = 1-hexadecanoyl-2-(4Z,7Z,10Z,13Z,16Z,19Z-docosahexaenoyl)-sn-glycero-3-phospho-N-methylethanolamine + S-adenosyl-L-homocysteine + H(+) [RHEA:70763]
  1,2-di-(9Z,12Z,15Z-octadecatrienoyl)-sn-glycero-3-phosphoethanolamine + S-adenosyl-L-methionine = 1,2-di-(9Z,12Z,15Z-octadecatrienoyl)-sn-glycero-3-phospho-N-methylethanolamine + S-adenosyl-L-homocysteine + H(+) [RHEA:70751]
  1-hexadecanoyl-2-(4Z,7Z,10Z,13Z,16Z,19Z-docosahexaenoyl)-sn-glycero-3-phospho-N-methylethanolamine + S-adenosyl-L-methionine = 1-hexadecanoyl-2-(4Z,7Z,10Z,13Z,16Z,19Z-docosahexaenoyl)-sn-glycero-3-phospho-N,N-dimethylethanolamine + S-adenosyl-L-homocysteine + H(+) [RHEA:70767]
  1,2-di-(9Z-octadecenoyl)-sn-glycero-3-phosphoethanolamine + S-adenosyl-L-methionine = 1,2-di-(9Z-octadecenoyl)-sn-glycero-3-phospho-N-methylethanolamine + S-adenosyl-L-homocysteine + H(+) [RHEA:70619]
  1,2-di-(9Z,12Z-octadecadienoyl)-sn-glycero-3-phosphoethanolamine + S-adenosyl-L-methionine = 1,2-di-(9Z,12Z-octadecadienoyl)-sn-glycero-3-phospho-N-methylethanolamine + S-adenosyl-L-homocysteine + H(+) [RHEA:70739]
  1,2-di-(9Z,12Z-octadecadienoyl)-sn-glycero-3-phospho-N,N-dimethylethanolamine + S-adenosyl-L-methionine = 1,2-di-(9Z,12Z-octadecadienoyl)-sn-glycero-3-phosphocholine + S-adenosyl-L-homocysteine + H(+) [RHEA:70747]
  1,2-di-(9Z,12Z-octadecadienoyl)-sn-glycero-3-phospho-N-methylethanolamine + S-adenosyl-L-methionine = 1,2-di-(9Z,12Z-octadecadienoyl)-sn-glycero-3-phospho-N,N-dimethylethanolamine + S-adenosyl-L-homocysteine + H(+) [RHEA:70743]
  1,2-di-(9Z,12Z,15Z-octadecatrienoyl)-sn-glycero-3-phospho-N,N-dimethylethanolamine + S-adenosyl-L-methionine = 1,2-di-(9Z,12Z,15Z-octadecatrienoyl)-sn-glycero-3-phosphocholine + S-adenosyl-L-homocysteine + H(+) [RHEA:70759]
